(R)-mevalonate degradation in Flavobacterium flevense

Class: Metabolic intermediate metabolism. Proteins placed by automatic annotation (unreviewed entries).

Sub-pathway: (S)-3-hydroxy-3-methylglutaryl-CoA from (R)-mevalonate
Step 1 of 1: hydroxymethylglutaryl-CoA reductase (EC 1.1.1.88). Genes: mvaA (FFL01_05590, A0A4Y4AVE2)
  (R)-mevalonate + 2 NAD(+) + CoA = (3S)-3-hydroxy-3-methylglutaryl-CoA + 2 NADH + 2 H(+) [RHEA:14833]
